Biosynthesis of type II polyketide products in Acidovorax citrulli (strain AAC00-1)
Subsystem of Path2Models BMID000000140718, a genome-scale metabolic model of Acidovorax citrulli (strain AAC00-1). It holds 1 reaction and 2 genes.
The model assigns no subsystems; reactions are grouped by the KEGG pathway of their KEGG reaction, so a group may be only a fragment of its pathway. Arrows are two-way because the pipeline did not curate directions.

1. FMNH2:NAD+ oxidoreductase, EC 1.5.1.-, 1.5.1.29, 1.5.1.39, 1.5.1.41, 1.5.1.42
   2 H(+) + NADH(2-) + flavin mononucleotide ⇌ FMNH2 + NAD(+)  (intracellular)
   Genes: Aave_0879 or Aave_2781